Glycerol degradation via glycerol kinase pathway in Dyadobacter jejuensis

Class: Polyol metabolism. Proteins placed by automatic annotation (unreviewed entries).

Sub-pathway: sn-glycerol 3-phosphate from glycerol
Step 1 of 1: glycerol kinase (EC 2.7.1.30). Genes: glpK (CLV98_12514, A0A316A5T4)
  glycerol + ATP = sn-glycerol 3-phosphate + ADP + H(+) [RHEA:21644]
